Pathway: DNA replication - Eucyclogobius newberryi (tidewater goby)
KEGG pathway eny03030
Organism: Eucyclogobius newberryi (tidewater goby) (Eukaryotes > Animals > Fishes > other Teleostei)
Genes are placed on KEGG's reference pathway by orthology. The organism may not use every step.
Class: Genetic Information Processing > Replication and repair

[Genes]
* mcm5 (140358568): DNA replication licensing factor MCM5 [K02209; EC 5.6.2.3]
* mcm7 (140348586): DNA replication licensing factor MCM7 [K02210; EC 5.6.2.3]
* mcm4 (140356584): DNA replication licensing factor MCM4 [K02212; EC 5.6.2.3]
* pola1 (140364518): DNA polymerase alpha subunit A [K02320; EC 2.7.7.7]
* pola2 (140352176): DNA polymerase alpha subunit B [K02321]
* pole (140346632): DNA polymerase epsilon subunit 1 [K02324; EC 2.7.7.7]
* pole2 (140379574): DNA polymerase epsilon subunit 2 [K02325; EC 2.7.7.7]
* pole3 (140381247): DNA polymerase epsilon subunit 3 [K02326; EC 2.7.7.7]
* pold1 (140357977): DNA polymerase delta subunit 1 [K02327; EC 2.7.7.7]
* pold2 (140346447): DNA polymerase delta subunit 2 [K02328]
* mcm2 (140365364): DNA replication licensing factor MCM2 [K02540; EC 5.6.2.3]
* mcm3 (140359029): DNA replication licensing factor MCM3 [K02541; EC 5.6.2.3]
* mcm6 (140356240): DNA replication licensing factor MCM6 [K02542; EC 5.6.2.3]
* prim1 (140363671): DNA primase small subunit [K02684; EC 2.7.7.102]
* prim2 (140351541): DNA primase large subunit [K02685]
* ssbp1 (140367236): single-strand DNA-binding protein [K03111]
* rnaseh1 (140364315): ribonuclease HI [K03469; EC 3.1.26.4]
* pold3 (140355890): DNA polymerase delta subunit 3 [K03504]
* pold4 (140377556): DNA polymerase delta subunit 4 [K03505]
* pole4 (140353751): DNA polymerase epsilon subunit 4 [K03506; EC 2.7.7.7]
* 140356657: flap endonuclease-1 [K04799; EC 3.1.-.-]
* fen1 (140364454): flap endonuclease-1 [K04799; EC 3.1.-.-]
* pcna (140347122): proliferating cell nuclear antigen [K04802]
* 140360558: replication factor A1 [K07466]
* rpa1 (140380107): replication factor A1 [K07466]
* 140361382: replication factor A2 [K10739]
* rpa2 (140373796): replication factor A2 [K10739]
* rpa3 (140361378): replication factor A3 [K10740]
* dna2 (140381402): DNA replication ATP-dependent helicase/nuclease Dna2 [K10742; EC 5.6.2.3, 3.1.-.-]
* rnaseh2a (140377939): ribonuclease H2 subunit A [K10743; EC 3.1.26.4]
* rnaseh2b (140359684): ribonuclease H2 subunit B [K10744]
* rnaseh2c (140351883): ribonuclease H2 subunit C [K10745]
* lig1 (140355934): DNA ligase 1 [K10747; EC 6.5.1.1, 6.5.1.6, 6.5.1.7]
* rfc1 (140377017): replication factor C subunit 1 [K10754]
* rfc4 (140353702): replication factor C subunit 2/4 [K10755]
* rfc2 (140353800): replication factor C subunit 2/4 [K10755]
* rfc5 (140347620): replication factor C subunit 3/5 [K10756]
* rfc3 (140360608): replication factor C subunit 3/5 [K10756]
